MapMan bin: RNA processing > messenger ribonucleoparticle (mRNP) export > TREX/THO mRNP trafficking complex > mRNA export adaptor activities
Species: Musa acuminata
Database: MapMan bin assignment (PLAZA 5.0)
Identifier: 16.10.1.2
Parent bin: RNA processing > messenger ribonucleoparticle (mRNP) export > TREX/THO mRNP trafficking complex
Child terms with annotated genes: RNA processing > messenger ribonucleoparticle (mRNP) export > TREX/THO mRNP trafficking complex > mRNA export adaptor activities > mRNA-binding adaptor (ALY/Tho4) (6); RNA processing > messenger ribonucleoparticle (mRNP) export > TREX/THO mRNP trafficking complex > mRNA export adaptor activities > UAP56-associated factor (UIEF) (2)

RNA processing > messenger ribonucleoparticle (mRNP) export > TREX/THO mRNP trafficking complex > mRNA export adaptor activities > mRNA-binding adaptor (ALY/Tho4) (6):
Ma06_g16850, Ma02_g20550, Ma06_g24340, Ma10_g13700, Ma03_g18790, Ma05_g05710

RNA processing > messenger ribonucleoparticle (mRNP) export > TREX/THO mRNP trafficking complex > mRNA export adaptor activities > UAP56-associated factor (UIEF) (2):
Ma06_g28360, Ma06_g23290
